EMBL GEMs Agromyces italicus DSM 16388: Transport, Outer Membrane
Organism: Agromyces italicus DSM 16388
12 reactions and 1 gene.
The model file names no subsystems; reactions are grouped by the subsystem or pathway that their identifiers have in BiGG, VMH, KEGG or MetaCyc, so a group may be only a fragment of its pathway.

- 2-Dehydro-D-gluconate [extracellular space] <-> 2-Dehydro-D-gluconate [periplasm]. Ketogluconate transport via diffusion  extracellular to periplasm, no gene assigned.
- Adenosine [extracellular space] <-> Adenosine [periplasm]. Adenosine transport via diffusion (extracellular to periplasm), no gene assigned.
- Deoxyadenosine [extracellular space] <-> Deoxyadenosine [periplasm]. Deoxyadenosine transport via diffusion (extracellular to periplasm), no gene assigned.
- Deoxycytidine [extracellular space] <-> Deoxycytidine [periplasm]. Deoxycytidine transport via diffusion (extracellular to periplasm), no gene assigned.
- 4-Hydroxyphenylacetate [extracellular space] <-> 4-Hydroxyphenylacetate [periplasm]. 4-hydroxyphenylacetate transport via diffusion (extracellular to periplasm), encoded by WP_022890773.1.
- Isobutyrate [extracellular space] <-> Isobutyrate [periplasm]. Isobutyrate transport via diffusion (extracellular to periplasm), no gene assigned.
- Inosine [extracellular space] <-> Inosine [periplasm]. Inosine transport via diffusion (extracellular to periplasm), no gene assigned.
- Protoheme [periplasm] -> Protoheme [extracellular space]. Protoheme transport irreversible out via diffusion (periplasm to extracellular), no gene assigned.
- H+ [periplasm] + Salmochelin-S4-Fe-III [extracellular space] -> H+ [cytosol] + Salmochelin-S4-Fe-III [periplasm]. Salmochelin S4 Fe III transport via ton system extracellular, no gene assigned.
- Tetradecanoate (n-C14:0) [extracellular space] -> Tetradecanoate (n-C14:0) [periplasm]. Tetradecanoate transport via facilitated irreversible diffusion (extracellular to periplasm), no gene assigned.
- Tetradecenoate (n-C14:1) [extracellular space] -> Tetradecenoate (n-C14:1) [periplasm]. Tetradecenoate transport via facilitated irreversible diffusion (extracellular to periplasm), no gene assigned.
- Uridine [extracellular space] <-> Uridine [periplasm]. Uridine transport via diffusion (extracellular to periplasm), no gene assigned.